Secondary metabolism > terpenoids > carotenoid biosynthesis > apocarotenoids
Fragaria vesca, MapMan bin assignment (PLAZA 5.0)

Identifier: 9.1.6.3
Parent bin: Secondary metabolism > terpenoids > carotenoid biosynthesis
Child terms with annotated genes: Secondary metabolism > terpenoids > carotenoid biosynthesis > apocarotenoids > class-CCD1 carotenoid cleavage dioxygenase (1); Secondary metabolism > terpenoids > carotenoid biosynthesis > apocarotenoids > class-CCD4 carotenoid cleavage dioxygenase (1); Secondary metabolism > terpenoids > carotenoid biosynthesis > apocarotenoids > zaxinone synthase (ZAS) (3)

Secondary metabolism > terpenoids > carotenoid biosynthesis > apocarotenoids > class-CCD1 carotenoid cleavage dioxygenase (1):
- FvH4_7g01130

Secondary metabolism > terpenoids > carotenoid biosynthesis > apocarotenoids > class-CCD4 carotenoid cleavage dioxygenase (1):
FvH4_4g34690

Secondary metabolism > terpenoids > carotenoid biosynthesis > apocarotenoids > zaxinone synthase (ZAS) (3):
- FvH4_2g35680
- FvH4_2g35670
- FvH4_5g00520
